One subsystem of 2026100.4 (emmamglass/Gardnerella_Pangenome), a genome-scale metabolic model of Gardnerella kenyensis: 4 reactions and 3 genes.
The model file names no subsystems; reactions are grouped by the subsystem or pathway that their identifiers have in BiGG, VMH, KEGG or MetaCyc, so a group may be only a fragment of its pathway.
The model names genes by KEGG entries, such as gva:HMPREF0424_0288. These are probably homologs, not this organism's own genes.

1. ATP:riboflavin 5'-phosphotransferase, EC 2.7.1.26
   Riboflavin + ATP <=> ADP + FMN  (cytosol)
   Genes: gva:HMPREF0424_0288 or sbr:SY1_23010

2. ATP:FMN adenylyltransferase, EC 2.7.7.2
   ATP + FMN => FAD + PPi  (cytosol)
   Genes: gva:HMPREF0424_0288 or sbr:SY1_23010

3. 5-amino-6-(5-phosphoribitylamino)uracil phosphatase, EC 3.1.3.-, 3.1.3.104
   5-Amino-6--5-phosphoribitylaminouracil + H2O => 4--1-D-Ribitylamino-5-aminouracil + Phosphate  (cytosol)
   Genes: lbw:C3V36_08805

4. FAD nucleotidohydrolase, EC 3.6.1.18, 3.6.1.9
   FAD + H2O => FMN + AMP + 2 H+  (cytosol)

Subsystem: Riboflavin metabolism